Organism: Methyloradius palustris. Proteins placed by automatic annotation (unreviewed entries).

Sub-pathway: D-alanine from L-alanine
Step 1 of 1: alanine racemase (EC 5.1.1.1). Genes: dadX_2 (ZMTM_12680, A0A8D5FZB4), dadX_1 (ZMTM_12400, A0A8D5G892)
  L-alanine = D-alanine [RHEA:20249]

Pathway: D-alanine biosynthesis (amino-acid biosynthesis) in Methyloradius palustris.
